Organism: Oryza sativa Japonica Group
Source: MapMan bin assignment (MapMan store resource 541)

Genes assigned to this bin (1):
- LOC4334764 (probable acyl-activating enzyme 16, chloroplastic)

MapMan bin: Lipid metabolism > fatty acid metabolism > plastidial fatty acid synthase (ptFAS) system > elongation of exogenous fatty acid chains > medium-chain acyl-ACP synthetase
Identifier: 5.1.4.6.1
Parent bin: Lipid metabolism > fatty acid metabolism > plastidial fatty acid synthase (ptFAS) system > elongation of exogenous fatty acid chains
